# RNA biosynthesis > RNA polymerase II-dependent transcription > transcription co-activation > MEDIATOR complex > regulatory kinase module

Organism: Carpinus fangiana
Source: MapMan bin assignment (PLAZA 5.0)

RNA biosynthesis > RNA polymerase II-dependent transcription > transcription co-activation > MEDIATOR complex > regulatory kinase module > component MED12 (2):
Cfa003927, Cfa003926

RNA biosynthesis > RNA polymerase II-dependent transcription > transcription co-activation > MEDIATOR complex > regulatory kinase module > component MED13 (1):
- Cfa009565

RNA biosynthesis > RNA polymerase II-dependent transcription > transcription co-activation > MEDIATOR complex > regulatory kinase module > component CycC (1):
Cfa021481

Identifier: 15.3.4.4.4
Parent bin: RNA biosynthesis > RNA polymerase II-dependent transcription > transcription co-activation > MEDIATOR complex
Child terms with annotated genes: RNA biosynthesis > RNA polymerase II-dependent transcription > transcription co-activation > MEDIATOR complex > regulatory kinase module > component MED12 (2); RNA biosynthesis > RNA polymerase II-dependent transcription > transcription co-activation > MEDIATOR complex > regulatory kinase module > component MED13 (1); RNA biosynthesis > RNA polymerase II-dependent transcription > transcription co-activation > MEDIATOR complex > regulatory kinase module > component CycC (1)
